Organism: Pseudomonas taiwanensis. Proteins placed by automatic annotation (unreviewed entries).

Member: pyrroloquinoline-quinone synthase (EC 1.3.3.11). Genes: pqqC (ICN73_04625, A0A7L9GK33)
  6-(2-amino-2-carboxyethyl)-7,8-dioxo-1,2,3,4,7,8-hexahydroquinoline-2,4-dicarboxylate + 3 O2 = pyrroloquinoline quinone + 2 H2O2 + 2 H2O + H(+) [RHEA:10692]
Member: PqqA peptide cyclase (EC 1.21.98.4). Genes: pqqE (ICN73_04635, A0A7L9GI31)
  [PQQ precursor protein] + S-adenosyl-L-methionine = E-Y cross-linked-[PQQ precursor protein] + 5'-deoxyadenosine + L-methionine + H(+) [RHEA:56836]
Other members. Genes: pqqD (ICN73_21930, A0A7L9GDJ1), pqqF (ICN73_04610, A0A7L9GI41), pqqD (ICN73_04630, A0A7L9GI67), pqqB (ICN73_04620, A0A7L9GIN1), pqqA (ICN73_04615, A0A7L9GMZ1)

Pathway: pyrroloquinoline quinone biosynthesis (cofactor biosynthesis) in Pseudomonas taiwanensis.
